Organism: Homo sapiens

Components:
PABPN1L (Embryonic polyadenylate-binding protein 2, UniProt A6NDY0)
PMPCB (Mitochondrial-processing peptidase subunit beta, UniProt O75439)
PMPCA (Mitochondrial-processing peptidase subunit alpha, UniProt Q10713)
ODAPH (Odontogenesis associated phosphoprotein, UniProt Q17RF5)
MEI1 (Meiosis inhibitor protein 1, UniProt Q5TIA1)
NUDT8 (Mitochondrial coenzyme A diphosphatase NUDT8, UniProt Q8WV74)
UNKL (Putative E3 ubiquitin-protein ligase UNKL, UniProt Q9H9P5)

hu.MAP: huMAP3_04037.1
Evidence: machine learning method evidence used in automatic assertion (ECO:0008004)

Complex: Predicted complex MEI1-NUDT8-ODAPH-PABPN1L and others
Complex Portal accession: CPX-17904